A KEGG organism pathway
Organism: Thermosynechococcus vestitus (Prokaryotes > Bacteria > Cyanobacteriota > Thermosynechococcus)
The steps and any description are KEGG's general ones. This genome's genes are matched to them by orthology.

Reaction sequence 1
Step 1: CO2 + D-Ribulose 1,5-bisphosphate => 3-Phospho-D-glycerate. D-Ribulose 1,5-bisphosphate + CO2 + H2O <=> 2 3-Phospho-D-glycerate (R00024, EC 4.1.1.39). Catalysed by ribulose-bisphosphate carboxylase large chain: rbcL (tll1506); ribulose-bisphosphate carboxylase small chain: rbcS (tll1504).
Step 2: 3-Phospho-D-glycerate => 3-Phospho-D-glyceroyl phosphate. ATP + 3-Phospho-D-glycerate <=> ADP + 3-Phospho-D-glyceroyl phosphate (R01512, EC 2.7.2.3). Catalysed by phosphoglycerate kinase: pgk (tll2268).
Step 3: 3-Phospho-D-glyceroyl phosphate => D-Glyceraldehyde 3-phosphate. D-Glyceraldehyde 3-phosphate + Orthophosphate + NAD+ <=> 3-Phospho-D-glyceroyl phosphate + NADH + H+ (R01061, EC 1.2.1.12, 1.2.1.59). Catalysed by glyceraldehyde 3-phosphate dehydrogenase (phosphorylating): gap1 (tll0043); glyceraldehyde-3-phosphate dehydrogenase (NAD(P)+) (phosphorylating): tll1466. Alternatively: D-Glyceraldehyde 3-phosphate + Orthophosphate + NADP+ <=> 3-Phospho-D-glyceroyl phosphate + NADPH + H+ (R01063, EC 1.2.1.59). Catalysed by glyceraldehyde-3-phosphate dehydrogenase (NAD(P)+) (phosphorylating): tll1466.
Step 4: D-Glyceraldehyde 3-phosphate <=> Glycerone phosphate (R01015, EC 5.3.1.1). Catalysed by triosephosphate isomerase (TIM): tpi (tlr0966).
Step 5: D-Glyceraldehyde 3-phosphate + Glycerone phosphate => D-Fructose 1,6-bisphosphate. D-Fructose 1,6-bisphosphate <=> Glycerone phosphate + D-Glyceraldehyde 3-phosphate (R01068, EC 4.1.2.13). Catalysed by fructose-bisphosphate aldolase, class II: fbaA (tlr0376).
Step 6: D-Fructose 1,6-bisphosphate => D-Fructose 6-phosphate. D-Fructose 1,6-bisphosphate + H2O <=> D-Fructose 6-phosphate + Orthophosphate (R00762, EC 3.1.3.11). Catalysed by fructose-1,6-bisphosphatase I: fbpII (tll0541); fructose-1,6-bisphosphatase II / sedoheptulose-1,7-bisphosphatase: fbpI (tll1276).
Step 7: D-Fructose 6-phosphate + D-Glyceraldehyde 3-phosphate <=> D-Erythrose 4-phosphate + D-Xylulose 5-phosphate (R01067, EC 2.2.1.1). Catalysed by transketolase: tll1870.
Step 8: D-Erythrose 4-phosphate + Glycerone phosphate => Sedoheptulose 1,7-bisphosphate. Sedoheptulose 1,7-bisphosphate <=> Glycerone phosphate + D-Erythrose 4-phosphate (R01829, EC 4.1.2.13). Catalysed by fructose-bisphosphate aldolase, class II: fbaA.
Step 9: From the product of step 7: D-Erythrose 4-phosphate + D-Fructose 6-phosphate => Sedoheptulose 7-phosphate + D-Glyceraldehyde 3-phosphate. Sedoheptulose 7-phosphate + D-Glyceraldehyde 3-phosphate <=> D-Erythrose 4-phosphate + D-Fructose 6-phosphate (R08575, EC 2.2.1.2). Catalysed by transaldolase: tll0467.
Step 10: From the product of step 8: Sedoheptulose 1,7-bisphosphate => Sedoheptulose 7-phosphate. Sedoheptulose 1,7-bisphosphate + H2O <=> Sedoheptulose 7-phosphate + Orthophosphate (R01845, EC 3.1.3.11, 3.1.3.37). Catalysed by fructose-1,6-bisphosphatase II / sedoheptulose-1,7-bisphosphatase: fbpI.
Step 11: Sedoheptulose 7-phosphate + D-Glyceraldehyde 3-phosphate <=> D-Ribose 5-phosphate + D-Xylulose 5-phosphate (R01641, EC 2.2.1.1). Catalysed by transketolase: tll1870.
Step 12: D-Ribose 5-phosphate <=> D-Ribulose 5-phosphate (R01056, EC 5.3.1.6). Catalysed by ribose 5-phosphate isomerase A: rpiA (tll1273).
Step 13: From the product of step 11: D-Xylulose 5-phosphate => D-Ribulose 5-phosphate. D-Ribulose 5-phosphate <=> D-Xylulose 5-phosphate (R01529, EC 5.1.3.1). Catalysed by ribulose-phosphate 3-epimerase: rpe (tll2369).
Step 14: D-Ribulose 5-phosphate => D-Ribulose 1,5-bisphosphate. ATP + D-Ribulose 5-phosphate <=> ADP + D-Ribulose 1,5-bisphosphate (R01523, EC 2.7.1.19). Catalysed by phosphoribulokinase: prk (tll1914).

Further reactions
Phosphoenolpyruvate => Oxaloacetate. Orthophosphate + Oxaloacetate <=> H2O + Phosphoenolpyruvate + CO2 (R00345, EC 4.1.1.31). Catalysed by phosphoenolpyruvate carboxylase: ppc (tll1912).

This pathway is Carbon fixation in photosynthetic organisms - Thermosynechococcus vestitus.
KEGG pathway tel00710
Class: Metabolism > Energy metabolism

Modules complete in this genome
Reductive pentose phosphate cycle (Calvin cycle) (M00165)
